One subsystem of Chlorella Ohadii GEM (fayazsoleymani/c_ohadii_GEM), a genome-scale metabolic model of Chlorella ohadii: 5 reactions and 5 genes.

1. orotate phosphoribosyltransferase, EC 2.4.2.10
   orotate + 5-phospho-alpha-D-ribose 1-diphosphate => orotidine 5'-phosphate + diphosphate  (thylakoidPlastid)
   Genes: KAI7841353.1

2. orotidine-5'-phosphate decarboxylase;orotidine 5'-phosphate decarboxylase, EC 4.1.1.23
   orotidine 5'-phosphate + H+ => CO2 + UMP  (thylakoidPlastid)
   Genes: KAI7841353.1

3. dihydroorotase;dihydrooratase, EC 3.5.2.3
   H+ + N-carbamoyl-L-aspartate => (S)-dihydroorotate + H2O  (mitochondrion)
   Genes: KAI7841666.1

4. carbamoyl-phosphate synthetase;glutamine-dependent carbamoyl-phosphate synthase;carbamoyl-phosphate synthase (glutamine-hydrolysing);carbamoyl phosphate synthase;carbamoyl phosphate synthetase, EC 6.3.5.5
   H2O + 2 ATP + L-glutamine + hydrogencarbonate => carbamoyl phosphate + phosphate + 2 H+ + 2 ADP + L-glutamate  (cytoplasm)
   Genes: KAI7835730.1 and KAI7841584.1 Closed in the default model.

5. aspartate transcarbamylase;aspartate carbamoyltransferase, EC 2.1.3.2
   carbamoyl phosphate + L-aspartate => N-carbamoyl-L-aspartate + phosphate + H+  (cytoplasm)
   Genes: KAI7835629.1

Genes: KAI7835629.1, KAI7841353.1, KAI7841666.1, KAI7835730.1, KAI7841584.1

Subsystem: UMP biosynthesis III